Organism: Clavibacter michiganensis subsp. michiganensis. Proteins placed by automatic annotation (unreviewed entries).

Member: UDP-glucose--hexose-1-phosphate uridylyltransferase (EC 2.7.7.12). Genes: galT (CMMCAS07_02880, A0A251XKY4)
  alpha-D-galactose 1-phosphate + UDP-alpha-D-glucose = alpha-D-glucose 1-phosphate + UDP-alpha-D-galactose [RHEA:13989]
Member: UDP-glucose 4-epimerase (EC 5.1.3.2). Genes: galE_3 (CMMCAS07_19440, A0A251XDI5)
  UDP-alpha-D-glucose = UDP-alpha-D-galactose [RHEA:22168]

Pathway: galactose metabolism (carbohydrate metabolism) in Clavibacter michiganensis subsp. michiganensis.
